MapMan bin: Vesicle trafficking > post-Golgi trafficking > vesicle tethering > TRAPP-III-complex-specific components
Species: Olea europaea
Database: MapMan bin assignment (PLAZA 5.0)
Identifier: 22.3.4.7
Parent bin: Vesicle trafficking > post-Golgi trafficking > vesicle tethering
Child terms with annotated genes: Vesicle trafficking > post-Golgi trafficking > vesicle tethering > TRAPP-III-complex-specific components > component TRAPPC8/TRS85 (1); Vesicle trafficking > post-Golgi trafficking > vesicle tethering > TRAPP-III-complex-specific components > component TRAPPC11 (2); Vesicle trafficking > post-Golgi trafficking > vesicle tethering > TRAPP-III-complex-specific components > component TRAPPC12 (1)

Vesicle trafficking > post-Golgi trafficking > vesicle tethering > TRAPP-III-complex-specific components > component TRAPPC8/TRS85 (1):
Oeu035643.1

Vesicle trafficking > post-Golgi trafficking > vesicle tethering > TRAPP-III-complex-specific components > component TRAPPC11 (2):
- Oeu021989.1
- Oeu041882.1

Vesicle trafficking > post-Golgi trafficking > vesicle tethering > TRAPP-III-complex-specific components > component TRAPPC12 (1):
Oeu053565.1
